# Methane metabolism - Paenibacillus azoreducens
KEGG pathway pazr00680
Organism: Paenibacillus azoreducens (Prokaryotes > Bacteria > Bacilli > Paenibacillus)
The steps and any description are KEGG's general ones. This genome's genes are matched to them by orthology.
Only part of this genome's gene assignments is listed here.
Class: Metabolism > Energy metabolism

Methane is metabolized principally by methanotrophs and methanogens in the global carbon cycle. Methanotrophs consume methane as the only source of carbon, while methanogens produce methane as a metabolic byproduct. Methylotrophs, which are microorganisms that can obtain energy for growth by oxidizing one-carbon compounds, such as methanol and methane, are situated between methanotrophs and methanogens. Methanogens can obtain energy for growth by converting a limited number of substrates to methane under anaerobic conditions. Three types of methanogenic pathways are known: CO2 to methane, methanol to methane, and acetate to methane. Methanogens use 2-mercaptoethanesulfonate (CoM; coenzyme M) as the terminal methyl carrier in methanogenesis and have four enzymes for CoM biosynthesis. Coenzyme B-Coenzyme M heterodisulfide reductase (Hdr), requiring for the final reaction steps of methanogenic pathway, is divided into two types: cytoplasmic HdrABC in most methanogens and membrane-bound HdrED in Methanosarcina species. In methanotrophs and methyltrophs methane is oxidized to form formaldehyde, which is at the diverging point for further oxidation to CO2 for energy source and assimilation for biosynthesis. There are three pathways that convert formaldehyde to C2 or C3 compounds: serine pathway, ribulose monophosphate pathway, and xylulose monophosphate pathway. The first two pathways are found in prokaryotes and the third is found in yeast. As a special case of methylotrophs, various amines can be used as carbon sources in trimethylamine metabolism.

Formaldehyde assimilation, ribulose monophosphate pathway (module M00345, complete in this genome):
1) D-Ribulose 5-phosphate + Formaldehyde <=> D-arabino-Hex-3-ulose 6-phosphate (R05338, EC 4.1.2.43). Catalysed by 3-hexulose-6-phosphate synthase: hxlA (PAJ34TS1_22010).
2) D-arabino-Hex-3-ulose 6-phosphate => D-Fructose 6-phosphate. Reaction R05339.
3) D-Fructose 6-phosphate => D-Fructose 1,6-bisphosphate. ATP + D-Fructose 6-phosphate <=> ADP + D-Fructose 1,6-bisphosphate (R00756, EC 2.7.1.11). Catalysed by 6-phosphofructokinase 1: pfkA (PAJ34TS1_48300).
4) D-Fructose 1,6-bisphosphate <=> D-Glyceraldehyde 3-phosphate. Reaction R01068.

Further reactions:
Acetate <=> Acetyl-CoA. ATP + Acetate + CoA <=> AMP + Diphosphate + Acetyl-CoA (R00235, EC 6.2.1.1). Catalysed by acetyl-CoA synthetase: acsA (PAJ34TS1_21450).

Modules complete in this genome:
Formaldehyde assimilation, ribulose monophosphate pathway (M00345)
